# NCOR2
Organism: Homo sapiens
Evidence: text mining, prediction, high-throughput screens or automatic expansion of pathway diagrams; not curated as such by hand
Identifier: Q9Y618
Protein name: Nuclear receptor corepressor 2

Text-mined or predicted regulation:
1. CASP1 (Caspase-1) acts on NCOR2 [Sparser; PMID 23041317]
2. CDK1 (Cyclin-dependent kinase 1) acts on NCOR2 [NetworKIN; PMID 17570479]
3. GSK3B (Glycogen synthase kinase-3 beta) acts on NCOR2 [NetworKIN; PMID 17570479]
4. NFE2 (Transcription factor NF-E2 45 kDa subunit) acts on NCOR2 [Sparser; PMID 23041317]
5. PSMC5 (26S proteasome regulatory subunit 8) acts on NCOR2 [Sparser; PMID 23041317]
6. NCOR2 (Nuclear receptor corepressor 2) induces transcription of NCOR2 [ExTRI; PMID 14739255, 15870285]
7. HIF1A (Hypoxia-inducible factor 1-alpha) induces transcription of NCOR2 [ExTRI, ReMap, DoRothEA confidence D; PMID 21343542]
8. NCOR1 (Nuclear receptor corepressor 1) induces transcription of NCOR2 [ExTRI; PMID 16373395]
9. NR0B1 (Nuclear receptor subfamily 0 group B member 1) induces transcription of NCOR2 [ExTRI; PMID 12771131]
10. NR1I2 (Nuclear receptor subfamily 1 group I member 2) induces transcription of NCOR2 [ExTRI; PMID 16219912]
11. NR5A2 (Nuclear receptor subfamily 5 group A member 2) induces transcription of NCOR2 [ExTRI, ReMap, DoRothEA confidence D; PMID 14515206]
12. RBPJ (Recombining binding protein suppressor of hairless) represses transcription of NCOR2 [GEREDB, ReMap, DoRothEA confidence D; PMID 11509665]
13. Transcription factors without a cited paper, each regulates transcription of NCOR2: ADNP, ARNT, ATF1, ATF2, ATF3, ATF7, BACH1, BCL11A, BCL6, BHLHE22, BHLHE40, CEBPD, CLOCK, CREB1, CREM, CTCFL, CUX1, E2F1, E2F4, E2F6, EBF1, ELF1, ELF3, ERG, ESRRA, ETV1, FLI1, FOSL2, FOXA2, FOXM1, FOXP2, GABPA, GATA6, GFI1B, GRHL2, HBP1, HNF4G, HSF1, IKZF1, IRF1, JUN, JUND, KDM5B, KLF1, KLF4, KLF5, KLF6, LYL1, MAF, MAFB, MAX, MBD2, MBD3, MEF2A, MXI1, MYB, MYC, MYCN, MYNN, MYOD1, NCOA2, NFE2, NFE2L2, NFYA, NR2C2, NR2F1, NR2F2, NR2F6, NR3C1, NR4A1, NRF1, PAX6, PBX2, PBX3, PDX1, PGR, PKNOX1, POU2F2, POU5F1, PPARG, PRDM14, RELB, REST, RFX1, RUNX2, RUNX3, RXRA, SETDB1, SIX5, SMAD3, SNAI2, SOX6, SOX9, SP1, SPIB, SREBF2, SRF, STAT3, STAT5A, TBX21, TCF12, TCF7L2, TEAD4, TFAP2A, TFAP4, TP63, TWIST1, USF1, USF2, YY1, ZBTB33, ZEB1, ZHX1, ZHX2, ZKSCAN1, ZNF143, ZNF175, ZNF207, ZNF750, ZNF92 [ReMap, DoRothEA confidence D]; AHR, ASCL1, KLF9, THAP1 [HOCOMOCO, ReMap, DoRothEA confidence C]; CEBPA, FOS, FOXA1, SOX2 [PAZAR, DoRothEA confidence D]; CTCF, EGR1, EPAS1, ESR1, ETS1, FOXP1, GATA3, HNF4A, MITF, RUNX1, SPI1, STAT1, TAL1, TFAP2C, VDR, ZNF263 [PAZAR, ReMap, DoRothEA confidence B]; FOXO1, NEUROD1, PAX5 [JASPAR, ReMap, DoRothEA confidence C]; MAZ, MNT, NFATC1, NFIC, NR1H2, TCF3, ZBTB7A [ARACNe-GTEx, ReMap, DoRothEA confidence C]; TBP [HOCOMOCO, JASPAR, ReMap, DoRothEA confidence C]; TP53 [HOCOMOCO, PAZAR, ReMap, DoRothEA confidence B]
14. Phosphorylation at Ser1390 by CHUK [REACH, Sparser; PMID 15494311]
15. Phosphorylation at Ser1475 by CDK2 [Sparser; PMID 32266261]
16. Phosphorylation at Ser2452 by CHUK [REACH, Sparser; PMID 15494311, 18374649, 23041317, 23343355]; NFE2 [Sparser; PMID 23041317]; PSMC5 [Sparser; PMID 23041317]; CASP1 [Sparser; PMID 23041317]